Protein modification > targeting peptide maturation > mitochondrion > preprotein processing peptidase (ICP55)
Cardamine hirsuta, MapMan bin assignment (PLAZA 5.0)

Identifier: 18.11.2.3
Parent bin: Protein modification > targeting peptide maturation > mitochondrion

Genes assigned to this bin (2):
- CARHR009270
- CARHR237320
